Organism: Solimonas terrae. Proteins placed by automatic annotation (unreviewed entries).

Member: D-glycero-beta-D-manno-heptose 1-phosphate adenylyltransferase (EC 2.7.7.70); D-glycero-beta-D-manno-heptose-7-phosphate kinase (EC 2.7.1.167). Genes: hldE (G7Y85_11570, A0A6M2BSV2)
  D-glycero-beta-D-manno-heptose 1-phosphate + ATP + H(+) = ADP-D-glycero-beta-D-manno-heptose + diphosphate [RHEA:27465]
  D-glycero-beta-D-manno-heptose 7-phosphate + ATP = D-glycero-beta-D-manno-heptose 1,7-bisphosphate + ADP + H(+) [RHEA:27473]
Member: lipid IVA 3-deoxy-D-manno-octulosonic acid transferase (EC 2.4.99.12). Genes: G7Y85_16630 (A0A6M2BVL1)
  lipid IVA (E. coli) + CMP-3-deoxy-beta-D-manno-octulosonate = alpha-Kdo-(2->6)-lipid IVA (E. coli) + CMP + H(+) [RHEA:28066]

Pathway: LPS core biosynthesis (bacterial outer membrane biogenesis) in Solimonas terrae.
